Pathway: Sulfoquinovose metabolism - Roseovarius rhodophyticola
KEGG pathway rrl00566
Organism: Roseovarius rhodophyticola (Prokaryotes > Bacteria > Alphaproteobacteria > Roseovarius)
Projected from a reference pathway through KEGG orthologs, so not all of it need apply to this organism.
Only part of this genome's gene assignments is listed here.

## Reactions
  Links (R)-2,3-Dihydroxypropane-1-sulfonate and (2R)-3-Sulfolactate. (R)-2,3-Dihydroxypropane-1-sulfonate + 2 NAD+ + H2O <=> (2R)-3-Sulfolactate + 2 NADH + 2 H+ (R09545, EC 1.1.1.308). Catalysed by sulfopropanediol 3-dehydrogenase: hisD (RZS32_001925).
  (2R)-3-Sulfolactate <=> 3-Sulfopyruvate. (2R)-3-Sulfolactate + NAD+ <=> 3-Sulfopyruvate + NADH + H+ (R07136, EC 1.1.1.37). Catalysed by malate dehydrogenase: mdh (RZS32_006825).
